2529382.3 (emmamglass/ProbioticsAndWomensHealth): Butirosin and neomycin biosynthesis
Organism: Enterobacter quasihormaechei
3 reactions and 6 genes.
The model file names no subsystems; reactions are grouped by the subsystem or pathway that their identifiers have in BiGG, VMH, KEGG or MetaCyc, so a group may be only a fragment of its pathway.
The model names genes by KEGG entries, such as exf:BFV63_02970. These are probably homologs, not this organism's own genes.

1. R08911, EC 5.1.3.-
   Butirosin B ⇌ Butirosin A  (cytosol)
   Genes: ag:BAE07069

2. FMNH2:NAD+ oxidoreductase, EC 1.5.1.-, 1.5.1.29, 1.5.1.39
   NAD + FMNH2 ⇌ NADH + FMN + H+  (cytosol)
   Genes: ag:BAE07058 or exf:BFV63_02970 or eclz:LI64_01195

3. FMN reductase, EC 1.5.1.-, 1.5.1.29, 1.5.1.38
   NADPH + FMN + H+ ⇌ NADP + FMNH2  (cytosol)
   Genes: ag:BAE07058 or eclx:LI66_07650 or pcx:LPB68_09840

Genes: ag:BAE07069, ag:BAE07058, exf:BFV63_02970, eclz:LI64_01195, eclx:LI66_07650, pcx:LPB68_09840